Organism: Prauserella rugosa. Proteins placed by automatic annotation (unreviewed entries).

Sub-pathway: (S)-allantoin from urate
Step 1 of 3: factor independent urate hydroxylase (EC 1.7.3.3). Genes: JD82_04780 (A0A660CH79)
  urate + O2 + H2O = 5-hydroxyisourate + H2O2 [RHEA:21368]

Pathway: urate degradation (purine metabolism) in Prauserella rugosa.
